Secondary metabolism > terpenoids > cycloartenol biosynthesis > cycloartenol synthase
Zostera marina, MapMan bin assignment (PLAZA 5.0)

Identifier: 9.1.5.3
Parent bin: Secondary metabolism > terpenoids > cycloartenol biosynthesis

Genes assigned to this bin (1):
- Zosma01g40370
